Galactose metabolism in Actinomadura decatromicini

Class: Carbohydrate metabolism. Proteins placed by automatic annotation (unreviewed entries).

Member: UDP-glucose--hexose-1-phosphate uridylyltransferase (EC 2.7.7.12). Genes: galT (FXF68_03810, A0A5D3FXU3)
  alpha-D-galactose 1-phosphate + UDP-alpha-D-glucose = alpha-D-glucose 1-phosphate + UDP-alpha-D-galactose [RHEA:13989]
Member: UDP-glucose 4-epimerase (EC 5.1.3.2). Genes: galE (FXF68_39095, A0A5D3F6D4), galE (FXF68_06210, A0A5D3FYQ1)
  UDP-alpha-D-glucose = UDP-alpha-D-galactose [RHEA:22168]
